One subsystem of 236753.3 (emmamglass/ProbioticsAndWomensHealth), a genome-scale metabolic model of Fastidiosipila sanguinis: 3 reactions and 2 genes.
The model file names no subsystems; reactions are grouped by the subsystem or pathway that their identifiers have in BiGG, VMH, KEGG or MetaCyc, so a group may be only a fragment of its pathway.
Gene identifiers with a prefix, such as fsa:C5Q98_00095, appear to be sequence matches in KEGG and can belong to other species.

- 1,2-Ethanediol + NAD <=> Glycolaldehyde + NADH + H+ in the cytosol. 1,2-Ethanediol:Nad+ Oxidoreductase (EC 1.1.1.77), encoded by fsa:C5Q98_00095.
- 2-Phosphoglycolate + H2O => Phosphate + Glycolate in the cytosol. Phosphoglycolate Phosphatase, Glyoxysomal (EC 3.1.3.18), encoded by fsa:C5Q98_00935.
- 3-Oxalomalate <=> Oxaloacetate + Glyoxalate in the cytosol. 3-Oxalomalate Glyoxylate-Lyase (Oxaloacetate-Forming) (EC 4.1.3.13), no gene assigned.

Subsystem: Glyoxylate and dicarboxylate metabolism